Organism: Cucumis sativus
Source: MapMan bin assignment (MapMan store resource 536)

Genes assigned to this bin (1):
- csav3_3g010740

MapMan bin: DNA damage response > nonhomologous end-joining (NHEJ) repair > KU-helicase-associated DNA exonuclease (WEX)
Identifier: 14.4.2
Parent bin: DNA damage response > nonhomologous end-joining (NHEJ) repair
